One subsystem of EMBL GEMs Stenotrophomonas chelatiphaga DSM 21508, a genome-scale metabolic model of Stenotrophomonas chelatiphaga DSM 21508: 10 reactions and 9 genes.
The model file names no subsystems; reactions are grouped by the subsystem or pathway that their identifiers have in BiGG, VMH, KEGG or MetaCyc, so a group may be only a fragment of its pathway.

1. Acetyl-CoA synthetase, EC 6.2.1.1
   Acetate + ATP + CoA -> Acetyl-CoA + AMP + Diphosphate  (cytosol)
   Genes: WP_057507083.1

2. Succinyl-CoA:acetate CoA transferase, EC 2.8.3.18
   Acetate + Succinyl-CoA <-> Acetyl-CoA + Succinate  (cytosol)
   Genes: WP_057508223.1

3. Aldose reductase (acetol)
   Acetol + H+ + NADPH -> (S)-Propane-1,2-diol + NADP+  (cytosol)

4. (S)-Malate:(acceptor) oxidoreductase, EC 1.1.5.4
   FAD + L-Malate -> FADH2 + Oxaloacetate  (cytosol)
   Genes: WP_057508839.1

5. Oxaloacetate decarboxylase, EC 4.1.1.3
   H+ + Oxaloacetate -> CO2 + Pyruvate  (cytosol)
   Genes: WP_057509004.1

6. D-lactate dehydrogenase, EC 1.1.1.28
   D-Lactate + NAD+ <-> H+ + NADH + Pyruvate  (cytosol)
   Genes: WP_057509293.1

7. D-Lactaldehyde NAD+ oxidoreductase (glutathione-formylating)
   Reduced glutathione + D-Lactaldehyde + NAD+ <-> H+ + (R)-S-Lactoylglutathione + NADH  (cytosol)
   Genes: WP_057508427.1

8. Sodium transport out via ABC system, EC 3.6.3.15, 3.6.3.7
   ATP [cytosol] + H2O [cytosol] + Sodium [cytosol] -> ADP [cytosol] + H+ [cytosol] + Phosphate [cytosol] + Sodium [extracellular space]
   Genes: WP_057508563.1 and WP_057508564.1

9. Alcohol dehydrogenase  reverse rxn  acetaldehyde   ethanol, EC 1.1.1.71
   Acetaldehyde + H+ + NADH -> Ethanol + NAD+  (cytosol)
   Genes: WP_057509345.1

10. Alcohol dehydrogenase (ethanol), EC 1.1.1.71
   Ethanol + NAD+ <-> Acetaldehyde + H+ + NADH  (cytosol)
   Genes: WP_057508427.1 or WP_057509345.1

Subsystem: Pyruvate metabolism